EMBL GEMs Azonexus hydrophilus DSM 23864: Glycine, serine, alanine, and threonine metabolism
Organism: Azonexus hydrophilus DSM 23864
3 reactions and 2 genes.
The model file names no subsystems; reactions are grouped by the subsystem or pathway that their identifiers have in BiGG, VMH, KEGG or MetaCyc, so a group may be only a fragment of its pathway.

1. HSDx, EC 1.1.1.3
   L-Homoserine + NAD+ <=> L-Aspartate 4-semialdehyde + H+ + NADH  (cytosol)
   Genes: WP_028995779.1

2. L-allo-Threonine Aldolase, EC 4.1.2.5
   L-Allo-threonine => Acetaldehyde + Glycine  (cytosol)
   Genes: WP_028994910.1

3. Threonine aldolase, EC 4.1.2.5
   L-Threonine => Acetaldehyde + Glycine  (cytosol)
   Genes: WP_028994910.1

Genes: WP_028995779.1, WP_028994910.1